Biosynthesis of various plant secondary metabolites - Deinococcus aetherius
KEGG pathway dah00999
Organism: Deinococcus aetherius (Prokaryotes > Bacteria > Deinococcota > Deinococcus)
The steps and any description are KEGG's general ones. This genome's genes are matched to them by orthology.
Only part of this genome's gene assignments is listed here.
Class: Metabolism > Biosynthesis of other secondary metabolites

[Reactions]
L-Methionine => S-Adenosyl-L-methionine. Orthophosphate + Diphosphate + S-Adenosyl-L-methionine <=> ATP + L-Methionine + H2O (R00177, EC 2.5.1.6). Catalysed by S-adenosylmethionine synthetase: metK (DAETH_26130).
cis-beta-D-Glucosyl-2-hydroxycinnamate => cis-2-Hydroxycinnamate. cis-beta-D-Glucosyl-2-hydroxycinnamate + H2O <=> cis-2-Hydroxycinnamate + D-Glucose (R04998, EC 3.2.1.21). Catalysed by beta-glucosidase: DAETH_35110, DAETH_35650; beta-glucosidase: DAETH_30750, DAETH_33430, DAETH_39070.
3-Dehydroshikimate => 3,5-Dehydroshikimate. 3-Dehydroshikimate + NADP+ <=> 3,5-Dehydroshikimate + NADPH + H+ (R12885, EC 1.1.1.25). Catalysed by shikimate dehydrogenase: aroE_2 (DAETH_25110).
